# Starch and sucrose metabolism - Borreliella californiensis
KEGG pathway bcaf00500
Organism: Borreliella californiensis (Prokaryotes > Bacteria > Spirochaetota > Borreliella)
Genes are placed on KEGG's reference pathway by orthology. The organism may not use every step.
Class: Metabolism > Carbohydrate metabolism

Reactions:
* D-Glucose 1-phosphate => UDP-glucose. UTP + D-Glucose 1-phosphate <=> Diphosphate + UDP-glucose (R00289, EC 2.7.7.9). Catalysed by UTP--glucose-1-phosphate uridylyltransferase: QIA17_01560.
* Starch => D-Glucose 1-phosphate. Starch + Orthophosphate <=> Amylose + D-Glucose 1-phosphate (R02111, EC 2.4.1.1). Catalysed by 4-alpha-glucanotransferase: malQ (QIA17_01340).
* D-Glucose 6-phosphate <=> D-Fructose 6-phosphate (R00771, EC 5.3.1.9). Catalysed by glucose-6-phosphate isomerase: QIA17_04210.
* alpha,alpha-Trehalose => alpha,alpha'-Trehalose 6-phosphate. alpha,alpha-Trehalose + Protein N(pi)-phospho-L-histidine <=> alpha,alpha'-Trehalose 6-phosphate + Protein histidine (R02780, EC 2.7.1.201). Catalysed by sugar PTS system EIIA component: crr (QIA17_03310).
* Cellobiose => 6-Phospho-beta-D-glucosyl-(1,4)-D-glucose. Protein N(pi)-phospho-L-histidine + Cellobiose <=> Protein histidine + 6-Phospho-beta-D-glucosyl-(1,4)-D-glucose (R11172, EC 2.7.1.205). Catalysed by cellobiose PTS system EIIA component: QIA17_00025; cellobiose PTS system EIIB component: QIA17_00030; cellobiose PTS system EIIC component: celB (QIA17_00020).
* Maltose => Maltose 6'-phosphate. Protein N(pi)-phospho-L-histidine + Maltose <=> Protein histidine + Maltose 6'-phosphate (R04111, EC 2.7.1.208). Catalysed by sugar PTS system EIIA component: crr; maltose/glucose PTS system EIICB component: QIA17_01105, QIA17_03780, QIA17_00130.
* Maltose => D-Glucose + Amylose. Amylose + n D-Glucose <=> n Maltose (R05196, EC 2.4.1.25). Catalysed by 4-alpha-glucanotransferase: malQ.

Compounds on the reference map, across all species:
UDP-glucose; D-Glucose; D-Fructose 6-phosphate; Sucrose; D-Glucose 6-phosphate; D-Fructose; D-Glucose 1-phosphate; Cellobiose; Maltose; Isomaltose; Starch; Dextran; GDP-glucose; ADP-glucose; CDP-glucose; beta-D-Glucose 1-phosphate; alpha,alpha'-Trehalose 6-phosphate; Amylose; Dextrin; Cellulose; beta-D-Glucoside; 1,3-beta-D-Glucan; Cyclomaltodextrin; alpha,alpha-Trehalose; alpha-D-Glucose 1,6-bisphosphate; Levanbiose; Cellodextrin; Maltodextrin; Sucrose 6'-phosphate; Maltose 6'-phosphate; (2,1-beta-D-Fructosyl)n; 6-Phospho-beta-D-glucosyl-(1,4)-D-glucose; 3-Ketosucrose; Levan; 1-alpha-D-[(1->4)-alpha-D-Glucosyl](n-1)-alpha-D-glucopyranoside; Sucrose 6-phosphate; alpha-Maltose 1-phosphate

Related pathways:
* Glycolysis / Gluconeogenesis; Amino sugar and nucleotide sugar metabolism
